Thiamine diphosphate biosynthesis in Mycobacterium basiliense

Class: Cofactor biosynthesis. Proteins placed by automatic annotation (unreviewed entries).

Sub-pathway: 4-amino-2-methyl-5-diphosphomethylpyrimidine from 5-amino-1-(5-phospho-D-ribosyl)imidazole
Step 2 of 3: hydroxymethylpyrimidine kinase (EC 2.7.1.49); phosphooxymethylpyrimidine kinase (EC 2.7.4.7). Genes: thiD (MB901379_00623, A0A447G9D4)
  4-amino-5-hydroxymethyl-2-methylpyrimidine + ATP = 4-amino-2-methyl-5-(phosphooxymethyl)pyrimidine + ADP + H(+) [RHEA:23096]
  4-amino-2-methyl-5-(phosphooxymethyl)pyrimidine + ATP = 4-amino-2-methyl-5-(diphosphooxymethyl)pyrimidine + ADP [RHEA:19893]

Sub-pathway: thiamine phosphate from 4-amino-2-methyl-5-diphosphomethylpyrimidine and 4-methyl-5-(2-phosphoethyl)-thiazole
Step 1 of 1: thiamine phosphate synthase (EC 2.5.1.3). Genes: thiE (MB901379_00604, A0A447G9A2)
  2-(2-carboxy-4-methylthiazol-5-yl)ethyl phosphate + 4-amino-2-methyl-5-(diphosphooxymethyl)pyrimidine + 2 H(+) = thiamine phosphate + CO2 + diphosphate [RHEA:47848]
  2-[(2R,5Z)-2-carboxy-4-methylthiazol-5(2H)-ylidene]ethyl phosphate + 4-amino-2-methyl-5-(diphosphooxymethyl)pyrimidine + 2 H(+) = thiamine phosphate + CO2 + diphosphate [RHEA:47844]
  4-methyl-5-(2-phosphooxyethyl)-thiazole + 4-amino-2-methyl-5-(diphosphooxymethyl)pyrimidine + H(+) = thiamine phosphate + diphosphate [RHEA:22328]

Sub-pathway: thiamine diphosphate from thiamine phosphate
Step 1 of 1: thiamine-phosphate kinase (EC 2.7.4.16). Genes: thiL (MB901379_01548, A0A447GC07)
  thiamine phosphate + ATP = thiamine diphosphate + ADP [RHEA:15913]

Not placed at a step:
Member: glycine oxidase (EC 1.4.3.19). Genes: thiO (MB901379_00605, A0A447G9I0)
  glycine + O2 + H2O = glyoxylate + H2O2 + NH4(+) [RHEA:11532]
Member: phosphomethylpyrimidine synthase (EC 4.1.99.17). Genes: thiC (MB901379_00624, A0A3S4DQZ8)
  5-amino-1-(5-phospho-beta-D-ribosyl)imidazole + S-adenosyl-L-methionine = 4-amino-2-methyl-5-(phosphooxymethyl)pyrimidine + CO + 5'-deoxyadenosine + formate + L-methionine + 3 H(+) [RHEA:24840]
Member: thiazole synthase (EC 2.8.1.10). Genes: thiG (MB901379_00607, A0A447G9A0)
  [ThiS sulfur-carrier protein]-C-terminal-Gly-aminoethanethioate + 2-iminoacetate + 1-deoxy-D-xylulose 5-phosphate = [ThiS sulfur-carrier protein]-C-terminal Gly-Gly + 2-[(2R,5Z)-2-carboxy-4-methylthiazol-5(2H)-ylidene]ethyl phosphate + 2 H2O + H(+) [RHEA:26297]
